Organism: Sphingobium terrigena. Proteins placed by automatic annotation (unreviewed entries).

Sub-pathway: (S)-malate from isocitrate
Step 2 of 2: malate synthase (EC 2.3.3.9). Genes: glcB (D0Z70_02665, A0A418YXK7)
  glyoxylate + acetyl-CoA + H2O = (S)-malate + CoA + H(+) [RHEA:18181]

Pathway: glyoxylate cycle (carbohydrate metabolism) in Sphingobium terrigena.
